RNA polymerase in Zhongshania aliphaticivorans SM-2

Genome GCF_001586255.1 (Gammaproteobacteria); 8 of 16 orthologous groups present.

- RpoA, DNA-directed RNA polymerase, alpha subunit/40 kD subunit (COG0202): AZF00_RS02260 (WP_008248297.1, 333 aa)
- RpoB, DNA-directed RNA polymerase, beta subunit/140 kD subunit (COG0085): AZF00_RS02110 (WP_008248380.1, 1358 aa)
- RpoC, DNA-directed RNA polymerase, beta' subunit/160 kD subunit (COG0086): AZF00_RS02115 (WP_008248377.1, 1403 aa)
- RpoD, DNA-directed RNA polymerase, sigma subunit (sigma70/sigma32) (COG0568): AZF00_RS07470 (WP_008247517.1, 333 aa), AZF00_RS13760 (WP_008248427.1, 604 aa), AZF00_RS16415 (WP_008252266.1, 282 aa)
- RpoE, DNA-directed RNA polymerase specialized sigma subunit, sigma24 family (COG1595): AZF00_RS04850 (WP_008246388.1, 187 aa), AZF00_RS07165 (WP_008247373.1, 198 aa), AZF00_RS09085 (WP_008250239.1, 262 aa), AZF00_RS13205 (WP_008248605.1, 182 aa), AZF00_RS15995 (WP_008252106.1, 204 aa), AZF00_RS17185 (WP_008252543.1, 183 aa)
- RpoN, DNA-directed RNA polymerase specialized sigma subunit, sigma54 homolog (COG1508): AZF00_RS14745 (WP_008251636.1, 498 aa)
- RpoZ, DNA-directed RNA polymerase, subunit K/omega (COG1758): AZF00_RS17970 (WP_008252847.1, 87 aa)
- FliA, DNA-directed RNA polymerase specialized sigma subunit (COG1191): AZF00_RS05950 (WP_008246931.1, 243 aa)
Not found in this genome: RpoE (COG3343), RpoEps (COG5503), RpoF (COG1460), RPB5 (COG2012), RPB7 (COG1095), RPB9 (COG1594), RPB11 (COG1761), RPC10 (COG1996)
